Organism: Phytophthora infestans. Proteins placed by automatic annotation (unreviewed entries).

Other members. Genes: GN244_ATG04616 (A0A833SZU6)

Pathway: 7,8-dihydroneopterin triphosphate biosynthesis (cofactor biosynthesis) in Phytophthora infestans.
